Organism: Ilyomonas limi. Proteins placed by automatic annotation (unreviewed entries).

Sub-pathway: UDP from UMP (UMPK route)
Step 1 of 1: UMP kinase (EC 2.7.4.22). Genes: pyrH (FC093_03945, A0A4U3LAP2)
  UMP + ATP = UDP + ADP [RHEA:24400]

Sub-pathway: CTP from UDP
Step 2 of 2: CTP synthase (glutamine hydrolyzing) (EC 6.3.4.2). Genes: pyrG (FC093_11810, A0A4U3KZS7)
  UTP + L-glutamine + ATP + H2O = CTP + L-glutamate + ADP + phosphate + 2 H(+) [RHEA:26426]
  UTP + NH4(+) + ATP = CTP + ADP + phosphate + 2 H(+) [RHEA:16597]
  L-glutamine + H2O = L-glutamate + NH4(+) [RHEA:15889]

Pathway: CTP biosynthesis via de novo pathway (pyrimidine metabolism) in Ilyomonas limi.
